Zpz_sc00236.1.g00260.1.sm.mk targets
Zoysia pacifica, PlantRegMap

Genes with the motif in their promoter (439):
Zpz_sc00001.1.g00040.1.am.mk Zpz_sc00001.1.g00720.1.am.mkhc Zpz_sc00001.1.g00850.1.am.mk Zpz_sc00001.1.g01530.1.am.mk Zpz_sc00002.1.g00710.1.am.mkhc Zpz_sc00003.1.g00620.1.am.mk Zpz_sc00004.1.g01080.1.am.mk Zpz_sc00011.1.g00520.1.am.mk Zpz_sc00013.1.g00100.1.sm.mkhc Zpz_sc00016.1.g00530.1.sm.mk Zpz_sc00016.1.g01030.1.am.mkhc Zpz_sc00016.1.g01130.1.sm.mk Zpz_sc00018.1.g00520.1.sm.mk Zpz_sc00023.1.g00270.1.am.mk Zpz_sc00024.1.g00620.1.sm.mkhc Zpz_sc00026.1.g00560.1.am.mk Zpz_sc00027.1.g00420.1.am.mk Zpz_sc00029.1.g00860.1.sm.mkhc Zpz_sc00030.1.g00540.1.am.mk Zpz_sc00030.1.g00980.1.sm.mk Zpz_sc00034.1.g00360.1.am.mk Zpz_sc00035.1.g00290.1.sm.mk Zpz_sc00036.1.g00960.1.sm.mk Zpz_sc00039.1.g00160.1.am.mk Zpz_sc00039.1.g00540.1.sm.mk
Zpz_sc00044.1.g00140.1.am.mk Zpz_sc00046.1.g00200.1.sm.mk Zpz_sc00050.1.g00030.1.sm.mkhc Zpz_sc00051.1.g00020.1.sm.mk Zpz_sc00054.1.g00340.1.am.mk Zpz_sc00056.1.g00200.1.sm.mk Zpz_sc00060.1.g00330.1.am.mk Zpz_sc00060.1.g00340.1.sm.mkhc Zpz_sc00062.1.g00610.1.am.mk Zpz_sc00062.1.g00700.1.am.mkhc Zpz_sc00064.1.g00520.1.sm.mk Zpz_sc00069.1.g00120.1.sm.mkhc Zpz_sc00069.1.g00580.1.sm.mk Zpz_sc00071.1.g00090.1.sm.mk Zpz_sc00073.1.g00160.1.sm.mk Zpz_sc00074.1.g00250.1.am.mk Zpz_sc00077.1.g00710.1.sm.mkhc Zpz_sc00083.1.g00030.1.sm.mk Zpz_sc00085.1.g00150.1.am.mk Zpz_sc00086.1.g00670.1.sm.mk Zpz_sc00088.1.g00340.1.sm.mkhc Zpz_sc00088.1.g00350.1.am.mk Zpz_sc00091.1.g00100.1.am.mk Zpz_sc00091.1.g00110.1.sm.mkhc Zpz_sc00097.1.g00710.1.sm.mk
Zpz_sc00097.1.g00720.1.am.mkhc Zpz_sc00103.1.g00320.1.sm.mk Zpz_sc00103.1.g00550.1.am.mk Zpz_sc00103.1.g00560.1.am.mk Zpz_sc00110.1.g00160.1.am.mk Zpz_sc00110.1.g00170.1.am.mk Zpz_sc00112.1.g00030.1.am.mk Zpz_sc00115.1.g00120.1.am.mkhc Zpz_sc00117.1.g00120.1.am.mkhc Zpz_sc00120.1.g00690.1.am.mk Zpz_sc00123.1.g00010.1.sm.mk Zpz_sc00143.1.g00050.1.am.mkhc Zpz_sc00147.1.g00030.1.am.mk Zpz_sc00151.1.g00370.1.am.mk Zpz_sc00154.1.g00110.1.am.mk Zpz_sc00157.1.g00390.1.sm.mk Zpz_sc00158.1.g00260.1.sm.mk Zpz_sc00161.1.g00470.1.sm.mkhc Zpz_sc00172.1.g00540.1.sm.mkhc Zpz_sc00175.1.g00520.1.am.mk Zpz_sc00179.1.g00100.1.am.mk Zpz_sc00181.1.g00470.1.am.mk Zpz_sc00185.1.g00160.1.am.mk Zpz_sc00196.1.g00090.1.am.mk Zpz_sc00196.1.g00100.1.sm.mk
Zpz_sc00206.1.g00150.1.sm.mk Zpz_sc00211.1.g00070.1.am.mk Zpz_sc00227.1.g00450.1.am.mk Zpz_sc00233.1.g00160.1.sm.mk Zpz_sc00237.1.g00420.1.sm.mk Zpz_sc00244.1.g00160.1.sm.mkhc Zpz_sc00246.1.g00430.1.sm.mkhc Zpz_sc00252.1.g00130.1.am.mkhc Zpz_sc00252.1.g00140.1.am.mk Zpz_sc00253.1.g00210.1.am.mk Zpz_sc00257.1.g00250.1.am.mk Zpz_sc00257.1.g00260.1.am.mk Zpz_sc00262.1.g00050.1.am.mk Zpz_sc00264.1.g00460.1.am.mk Zpz_sc00268.1.g00050.1.sm.mkhc Zpz_sc00277.1.g00250.1.sm.mk Zpz_sc00281.1.g00140.1.am.mk Zpz_sc00283.1.g00110.1.sm.mkhc Zpz_sc00285.1.g00290.1.am.mk Zpz_sc00293.1.g00210.1.am.mk Zpz_sc00295.1.g00100.1.am.mkhc Zpz_sc00299.1.g00020.1.am.mkhc Zpz_sc00304.1.g00150.1.sm.mk Zpz_sc00306.1.g00040.1.sm.mkhc Zpz_sc00309.1.g00050.1.am.mk
Zpz_sc00310.1.g00010.1.am.mk Zpz_sc00311.1.g00050.1.am.mk Zpz_sc00312.1.g00360.1.am.mk Zpz_sc00314.1.g00220.1.sm.mk Zpz_sc00329.1.g00100.1.am.mk Zpz_sc00330.1.g00020.1.am.mk Zpz_sc00339.1.g00200.1.sm.mk Zpz_sc00339.1.g00330.1.es.mkhc Zpz_sc00340.1.g00120.1.sm.mk Zpz_sc00343.1.g00100.1.am.mk Zpz_sc00347.1.g00080.1.am.mk Zpz_sc00347.1.g00130.1.sm.mk Zpz_sc00347.1.g00250.1.sm.mkhc Zpz_sc00349.1.g00290.1.sm.mk Zpz_sc00352.1.g00250.1.sm.mk Zpz_sc00357.1.g00180.1.am.mk Zpz_sc00357.1.g00190.1.am.mk Zpz_sc00361.1.g00070.1.sm.mkhc Zpz_sc00363.1.g00250.1.am.mk Zpz_sc00365.1.g00280.1.am.mk Zpz_sc00368.1.g00320.1.sm.mkhc Zpz_sc00371.1.g00190.1.sm.mk Zpz_sc00373.1.g00160.1.sm.mk Zpz_sc00377.1.g00180.1.sm.mkhc Zpz_sc00382.1.g00400.1.sm.mkhc
Zpz_sc00385.1.g00560.1.am.mk Zpz_sc00389.1.g00160.1.sm.mkhc Zpz_sc00396.1.g00060.1.sm.mk Zpz_sc00396.1.g00070.1.sm.mk Zpz_sc00397.1.g00040.1.sm.mk Zpz_sc00406.1.g00140.1.am.mk Zpz_sc00411.1.g00140.1.am.mk Zpz_sc00416.1.g00230.1.am.mkhc Zpz_sc00421.1.g00240.1.am.mk Zpz_sc00421.1.g00340.1.sm.mkhc Zpz_sc00422.1.g00060.1.sm.mk Zpz_sc00422.1.g00380.1.sm.mk Zpz_sc00425.1.g00300.1.sm.mk Zpz_sc00434.1.g00260.1.am.mk Zpz_sc00438.1.g00040.1.am.mkhc Zpz_sc00448.1.g00020.1.am.mk Zpz_sc00448.1.g00050.1.sm.mkhc Zpz_sc00454.1.g00150.1.am.mk Zpz_sc00469.1.g00120.1.am.mk Zpz_sc00471.1.g00100.1.am.mk Zpz_sc00480.1.g00220.1.am.mk Zpz_sc00481.1.g00130.1.sm.mk Zpz_sc00487.1.g00020.1.sm.mk Zpz_sc00509.1.g00290.1.sm.mkhc Zpz_sc00509.1.g00300.1.sm.mkhc
Zpz_sc00518.1.g00030.1.am.mk Zpz_sc00523.1.g00200.1.sm.mk Zpz_sc00535.1.g00200.1.sm.mkhc Zpz_sc00561.1.g00160.1.sm.mkhc Zpz_sc00563.1.g00320.1.am.mk Zpz_sc00564.1.g00210.1.am.mk Zpz_sc00564.1.g00230.1.sm.mk Zpz_sc00568.1.g00150.1.am.mk Zpz_sc00578.1.g00190.1.sm.mk Zpz_sc00593.1.g00090.1.sm.mk Zpz_sc00597.1.g00010.1.sm.mkhc Zpz_sc00607.1.g00020.1.am.mk Zpz_sc00608.1.g00010.1.am.mk Zpz_sc00609.1.g00140.1.am.mk Zpz_sc00609.1.g00180.1.sm.mkhc Zpz_sc00627.1.g00400.1.sm.mkhc Zpz_sc00629.1.g00200.1.sm.mk Zpz_sc00635.1.g00050.1.am.mk Zpz_sc00635.1.g00060.1.am.mk Zpz_sc00641.1.g00140.1.sm.mkhc Zpz_sc00645.1.g00250.1.sm.mkhc Zpz_sc00656.1.g00020.1.sm.mk Zpz_sc00658.1.g00020.1.am.mk Zpz_sc00659.1.g00230.1.sm.mk Zpz_sc00660.1.g00080.1.am.mk
Zpz_sc00660.1.g00100.1.sm.mkhc Zpz_sc00667.1.g00030.1.am.mk Zpz_sc00682.1.g00140.1.sm.mk Zpz_sc00683.1.g00080.1.sm.mk Zpz_sc00689.1.g00060.1.sm.mk Zpz_sc00690.1.g00040.1.am.mk Zpz_sc00691.1.g00130.1.sm.mk Zpz_sc00700.1.g00020.1.am.mkhc Zpz_sc00702.1.g00150.1.am.mk Zpz_sc00703.1.g00150.1.sm.mkhc Zpz_sc00714.1.g00260.1.sm.mk Zpz_sc00716.1.g00040.1.sm.mk Zpz_sc00722.1.g00160.1.am.mk Zpz_sc00739.1.g00030.1.sm.mkhc Zpz_sc00745.1.g00120.1.am.mk Zpz_sc00745.1.g00130.1.am.mk Zpz_sc00800.1.g00070.1.am.mk Zpz_sc00801.1.g00020.1.am.mk Zpz_sc00801.1.g00030.1.am.mk Zpz_sc00824.1.g00040.1.am.mk Zpz_sc00831.1.g00180.1.sm.mk Zpz_sc00831.1.g00270.1.am.mk Zpz_sc00843.1.g00180.1.am.mk Zpz_sc00850.1.g00050.1.am.mk Zpz_sc00851.1.g00150.1.es.mkhc
Zpz_sc00855.1.g00200.1.sm.mkhc Zpz_sc00881.1.g00030.1.sm.mk Zpz_sc00882.1.g00080.1.am.mk Zpz_sc00896.1.g00240.1.am.mk Zpz_sc00899.1.g00170.1.sm.mk Zpz_sc00901.1.g00060.1.sm.mkhc Zpz_sc00906.1.g00040.1.am.mk Zpz_sc00906.1.g00180.1.sm.mkhc Zpz_sc00929.1.g00160.1.sm.mk Zpz_sc00931.1.g00040.1.sm.mk Zpz_sc00934.1.g00240.1.am.mk Zpz_sc00942.1.g00060.1.sm.mk Zpz_sc00945.1.g00190.1.sm.mk Zpz_sc00950.1.g00220.1.am.mk Zpz_sc00983.1.g00090.1.am.mk Zpz_sc00986.1.g00100.1.am.mk Zpz_sc00989.1.g00040.1.sm.mk Zpz_sc00995.1.g00160.1.am.mk Zpz_sc00999.1.g00130.1.am.mk Zpz_sc00999.1.g00300.1.am.mk Zpz_sc00999.1.g00310.1.am.mk Zpz_sc01003.1.g00010.1.sm.mk Zpz_sc01005.1.g00060.1.am.mk Zpz_sc01008.1.g00020.1.am.mk Zpz_sc01030.1.g00010.1.am.mk
Zpz_sc01042.1.g00060.1.am.mk Zpz_sc01066.1.g00040.1.am.mk Zpz_sc01068.1.g00100.1.am.mk Zpz_sc01071.1.g00090.1.am.mk Zpz_sc01072.1.g00080.1.am.mk Zpz_sc01088.1.g00170.1.am.mk Zpz_sc01093.1.g00030.1.am.mk Zpz_sc01128.1.g00030.1.sm.mkhc Zpz_sc01138.1.g00060.1.am.mkhc Zpz_sc01163.1.g00180.1.am.mkhc Zpz_sc01164.1.g00080.1.am.mk Zpz_sc01164.1.g00090.1.am.mkhc Zpz_sc01175.1.g00070.1.sm.mkhc Zpz_sc01181.1.g00110.1.sm.mkhc Zpz_sc01183.1.g00110.1.sm.mkhc Zpz_sc01186.1.g00010.1.am.mk Zpz_sc01195.1.g00070.1.am.mk Zpz_sc01201.1.g00060.1.am.mkhc Zpz_sc01235.1.g00180.1.am.mk Zpz_sc01235.1.g00190.1.am.mk Zpz_sc01255.1.g00020.1.sm.mkhc Zpz_sc01264.1.g00180.1.am.mk Zpz_sc01285.1.g00090.1.am.mk Zpz_sc01286.1.g00070.1.am.mk Zpz_sc01298.1.g00180.1.sm.mk
Zpz_sc01307.1.g00150.1.am.mkhc Zpz_sc01309.1.g00140.1.sm.mkhc Zpz_sc01322.1.g00100.1.am.mk Zpz_sc01328.1.g00050.1.am.mk Zpz_sc01346.1.g00130.1.sm.mk Zpz_sc01352.1.g00070.1.sm.mk Zpz_sc01357.1.g00110.1.am.mk Zpz_sc01372.1.g00090.1.am.mk Zpz_sc01377.1.g00100.1.sm.mk Zpz_sc01383.1.g00110.1.sm.mk Zpz_sc01389.1.g00050.1.am.mkhc Zpz_sc01392.1.g00060.1.sm.mkhc Zpz_sc01405.1.g00050.1.am.mk Zpz_sc01412.1.g00140.1.am.mk Zpz_sc01416.1.g00040.1.am.mk Zpz_sc01446.1.g00130.1.am.mk Zpz_sc01455.1.g00090.1.am.mk Zpz_sc01455.1.g00100.1.am.mk Zpz_sc01479.1.g00220.1.sm.mk Zpz_sc01482.1.g00010.1.am.mk Zpz_sc01495.1.g00040.1.am.mk Zpz_sc01497.1.g00070.1.am.mk Zpz_sc01526.1.g00110.1.sm.mkhc Zpz_sc01526.1.g00120.1.sm.mk Zpz_sc01532.1.g00030.1.sm.mk
Zpz_sc01535.1.g00120.1.am.mk Zpz_sc01539.1.g00010.1.am.mk Zpz_sc01545.1.g00080.1.am.mk Zpz_sc01551.1.g00070.1.sm.mkhc Zpz_sc01572.1.g00140.1.sm.mk Zpz_sc01572.1.g00150.1.am.mk Zpz_sc01574.1.g00060.1.am.mk Zpz_sc01576.1.g00110.1.am.mk Zpz_sc01578.1.g00110.1.am.mk Zpz_sc01592.1.g00100.1.am.mk Zpz_sc01608.1.g00140.1.am.mk Zpz_sc01609.1.g00070.1.sm.mkhc Zpz_sc01609.1.g00080.1.sm.mk Zpz_sc01627.1.g00170.1.am.mk Zpz_sc01627.1.g00180.1.am.mk Zpz_sc01632.1.g00020.1.sm.mk Zpz_sc01653.1.g00020.1.am.mk Zpz_sc01657.1.g00020.1.am.mk Zpz_sc01663.1.g00120.1.am.mkhc Zpz_sc01694.1.g00080.1.sm.mk Zpz_sc01699.1.g00180.1.am.mk Zpz_sc01706.1.g00140.1.sm.mk Zpz_sc01715.1.g00010.1.am.mk Zpz_sc01727.1.g00140.1.am.mk Zpz_sc01756.1.g00030.1.am.mk
Zpz_sc01776.1.g00020.1.am.mk Zpz_sc01781.1.g00020.1.am.mk Zpz_sc01797.1.g00050.1.sm.mk Zpz_sc01840.1.g00010.1.am.mk Zpz_sc01842.1.g00110.1.am.mk Zpz_sc01858.1.g00070.1.sm.mk Zpz_sc01901.1.g00100.1.am.mk Zpz_sc01925.1.g00100.1.am.mk Zpz_sc01925.1.g00110.1.am.mk Zpz_sc01939.1.g00060.1.am.mk Zpz_sc01948.1.g00020.1.sm.mkhc Zpz_sc01977.1.g00030.1.am.mk Zpz_sc01977.1.g00040.1.am.mk Zpz_sc01983.1.g00040.1.sm.mkhc Zpz_sc01988.1.g00050.1.sm.mkhc Zpz_sc01989.1.g00060.1.am.mk Zpz_sc01999.1.g00040.1.sm.mkhc Zpz_sc02012.1.g00170.1.sm.mkhc Zpz_sc02014.1.g00040.1.am.mk Zpz_sc02014.1.g00050.1.sm.mk Zpz_sc02020.1.g00130.1.am.mk Zpz_sc02032.1.g00130.1.am.mk Zpz_sc02047.1.g00040.1.am.mk Zpz_sc02067.1.g00020.1.am.mk Zpz_sc02073.1.g00050.1.am.mk
Zpz_sc02073.1.g00060.1.sm.mkhc Zpz_sc02077.1.g00040.1.sm.mk Zpz_sc02090.1.g00020.1.am.mk Zpz_sc02092.1.g00050.1.am.mkhc Zpz_sc02092.1.g00140.1.am.mk Zpz_sc02094.1.g00130.1.sm.mkhc Zpz_sc02112.1.g00040.1.am.mk Zpz_sc02112.1.g00100.1.sm.mk Zpz_sc02112.1.g00120.1.am.mk Zpz_sc02157.1.g00010.1.am.mk Zpz_sc02198.1.g00120.1.am.mk Zpz_sc02202.1.g00030.1.sm.mk Zpz_sc02235.1.g00070.1.am.mk Zpz_sc02235.1.g00080.1.am.mk Zpz_sc02238.1.g00100.1.am.mk Zpz_sc02240.1.g00080.1.am.mk Zpz_sc02273.1.g00010.1.sm.mkhc Zpz_sc02306.1.g00040.1.am.mk Zpz_sc02307.1.g00180.1.sm.mk Zpz_sc02315.1.g00050.1.sm.mk Zpz_sc02316.1.g00060.1.am.mk Zpz_sc02317.1.g00020.1.sm.mk Zpz_sc02318.1.g00030.1.sm.mk Zpz_sc02335.1.g00040.1.am.mk Zpz_sc02350.1.g00010.1.sm.mk
Zpz_sc02366.1.g00040.1.am.mk Zpz_sc02367.1.g00060.1.sm.mk Zpz_sc02465.1.g00100.1.am.mk Zpz_sc02505.1.g00030.1.am.mk Zpz_sc02506.1.g00060.1.am.mk Zpz_sc02506.1.g00070.1.am.mkhc Zpz_sc02506.1.g00130.1.sm.mk Zpz_sc02512.1.g00100.1.sm.mk Zpz_sc02525.1.g00040.1.sm.mk Zpz_sc02531.1.g00070.1.sm.mkhc Zpz_sc02583.1.g00030.1.sm.mkhc Zpz_sc02603.1.g00020.1.am.mk Zpz_sc02628.1.g00060.1.am.mk Zpz_sc02694.1.g00090.1.am.mk Zpz_sc02695.1.g00030.1.sm.mk Zpz_sc02717.1.g00060.1.am.mk Zpz_sc02717.1.g00070.1.sm.mk Zpz_sc02751.1.g00020.1.am.mk Zpz_sc02757.1.g00010.1.am.mk Zpz_sc02759.1.g00010.1.am.mk Zpz_sc02828.1.g00040.1.sm.mkhc Zpz_sc02862.1.g00040.1.am.mk Zpz_sc02891.1.g00030.1.sm.mkhc Zpz_sc02924.1.g00090.1.am.mk Zpz_sc02924.1.g00100.1.am.mkhc
Zpz_sc02944.1.g00030.1.sm.mk Zpz_sc02944.1.g00040.1.am.mk Zpz_sc02953.1.g00010.1.am.mk Zpz_sc02953.1.g00020.1.es.mkhc Zpz_sc02961.1.g00010.1.am.mk Zpz_sc02996.1.g00130.1.sm.mkhc Zpz_sc02996.1.g00140.1.am.mk Zpz_sc03041.1.g00020.1.sm.mkhc Zpz_sc03043.1.g00010.1.am.mk Zpz_sc03147.1.g00070.1.am.mk Zpz_sc03231.1.g00020.1.sm.mk Zpz_sc03272.1.g00010.1.am.mk Zpz_sc03287.1.g00010.1.am.mk Zpz_sc03355.1.g00060.1.sm.mk Zpz_sc03373.1.g00040.1.sm.mkhc Zpz_sc03414.1.g00050.1.sm.mk Zpz_sc03425.1.g00090.1.sm.mkhc Zpz_sc03440.1.g00040.1.am.mk Zpz_sc03591.1.g00010.1.sm.mk Zpz_sc03621.1.g00010.1.sm.mk Zpz_sc03716.1.g00030.1.sm.mkhc Zpz_sc03759.1.g00020.1.am.mk Zpz_sc03784.1.g00040.1.am.mk Zpz_sc03861.1.g00010.1.sm.mk Zpz_sc03899.1.g00030.1.am.mk
Zpz_sc03922.1.g00020.1.am.mk Zpz_sc03939.1.g00010.1.am.mk Zpz_sc03972.1.g00040.1.sm.mk Zpz_sc04010.1.g00050.1.am.mk Zpz_sc04022.1.g00030.1.am.mk Zpz_sc04077.1.g00030.1.am.mk Zpz_sc04089.1.g00010.1.am.mk Zpz_sc04144.1.g00020.1.sm.mkhc Zpz_sc04182.1.g00040.1.am.mk Zpz_sc04182.1.g00050.1.am.mk Zpz_sc04183.1.g00040.1.am.mk Zpz_sc04452.1.g00010.1.sm.mkhc Zpz_sc04631.1.g00010.1.am.mk Zpz_sc04633.1.g00050.1.sm.mk Zpz_sc04643.1.g00020.1.sm.mkhc Zpz_sc04695.1.g00010.1.am.mk Zpz_sc04824.1.g00020.1.am.mk Zpz_sc04852.1.g00010.1.am.mk Zpz_sc04894.1.g00010.1.am.mk Zpz_sc04897.1.g00010.1.am.mk Zpz_sc05076.1.g00030.1.am.mk Zpz_sc05101.1.g00020.1.am.mk Zpz_sc05151.1.g00010.1.am.mk Zpz_sc05171.1.g00010.1.am.mk Zpz_sc05269.1.g00010.1.am.mk
Zpz_sc05279.1.g00020.1.am.mk Zpz_sc05320.1.g00020.1.am.mk Zpz_sc05477.1.g00010.1.am.mk Zpz_sc05999.1.g00030.1.am.mk Zpz_sc06111.1.g00010.1.am.mk Zpz_sc06395.1.g00010.1.am.mk Zpz_sc06497.1.g00010.1.am.mk Zpz_sc06552.1.g00010.1.am.mk Zpz_sc06580.1.g00010.1.am.mk Zpz_sc06694.1.g00020.1.am.mk Zpz_sc06694.1.g00030.1.am.mk Zpz_sc06930.1.g00010.1.am.mk Zpz_sc08055.1.g00010.1.am.mk Zpz_sc09283.1.g00010.1.am.mk
